Pathway: Ascorbate and aldarate metabolism - Tsuneonella dongtanensis
KEGG pathway ado00053
Organism: Tsuneonella dongtanensis (Prokaryotes > Bacteria > Alphaproteobacteria > Tsuneonella)
Genes are placed on KEGG's reference pathway by orthology. The organism may not use every step.
Class: Metabolism > Carbohydrate metabolism

[UDP-GlcA/GalA biosynthesis, UDP-Glc => UDP-GlcA => UDP-GalA (module M00999, complete in this genome)]
1) UDP-glucose => UDP-glucuronate. UDP-glucose + H2O + 2 NAD+ <=> UDP-glucuronate + 2 NADH + 2 H+ (R00286, EC 1.1.1.22). Catalysed by UDPglucose 6-dehydrogenase: tuaD (A6F68_02418).
2) UDP-glucuronate <=> UDP-D-galacturonate (R01385, EC 5.1.3.6). Catalysed by UDP-glucuronate 4-epimerase: rfbB (A6F68_00438).

[Further reactions]
- 2,5-Dioxopentanoate <=> 2-Oxoglutarate. 2,5-Dioxopentanoate + NADP+ + H2O <=> 2-Oxoglutarate + NADPH + H+ (R00264, EC 1.2.1.26). Catalysed by 2,5-dioxopentanoate dehydrogenase: aldH (A6F68_00834).

[Modules complete in this genome]
- UDP-GlcA/GalA biosynthesis, UDP-Glc => UDP-GlcA => UDP-GalA (M00999)
